DUMP biosynthesis in Acidiphilium rubrum

Class: Pyrimidine metabolism. Proteins placed by automatic annotation (unreviewed entries).

Sub-pathway: dUMP from dCTP (dUTP route)
Step 1 of 2: dCTP deaminase (EC 3.5.4.13). Genes: dcd (SAMN05421828_10372, A0A8G2CJL9)
  dCTP + H2O + H(+) = dUTP + NH4(+) [RHEA:22680]
Step 2 of 2: dUTP diphosphatase (EC 3.6.1.23). Genes: dut (SAMN05421828_11675, A0A8G2CM13)
  dUTP + H2O = dUMP + diphosphate + H(+) [RHEA:10248]
